Chondroitin sulfate biosynthesis in Bubo bubo

Class: Glycan metabolism. Proteins placed by automatic annotation (unreviewed entries).

Member: protein xylosyltransferase (EC 2.4.2.26). Genes: ENSBOBG00000000550.1 (A0A8C0E797), ENSBOBG00000011522.1 (A0A8C0FFR6)
  L-seryl-[protein] + UDP-alpha-D-xylose = 3-O-(beta-D-xylosyl)-L-seryl-[protein] + UDP + H(+) [RHEA:50192]
